A KEGG organism pathway
Organism: Daphnia pulicaria (Eukaryotes > Animals > other Arthropods > Crustaceans)
Projected from a reference pathway through KEGG orthologs, so not all of it need apply to this organism.

Reaction sequence 1:
(1) Dimethylallyl diphosphate + Isopentenyl diphosphate => Geranyl diphosphate. Dimethylallyl diphosphate + Isopentenyl diphosphate <=> Diphosphate + Geranyl diphosphate (R01658, EC 2.5.1.1). Catalysed by farnesyl diphosphate synthase: Fpps (124341120); geranylgeranyl diphosphate synthase, type III: 124348371, 124348525.
(2) Geranyl diphosphate + Isopentenyl diphosphate => trans,trans-Farnesyl diphosphate. Geranyl diphosphate + Isopentenyl diphosphate <=> Diphosphate + trans,trans-Farnesyl diphosphate (R02003, EC 2.5.1.10). Catalysed by farnesyl diphosphate synthase: Fpps; geranylgeranyl diphosphate synthase, type III: 124348371, 124348525.
(3) trans,trans-Farnesyl diphosphate + Isopentenyl diphosphate => Geranylgeranyl diphosphate. trans,trans-Farnesyl diphosphate + Isopentenyl diphosphate <=> Diphosphate + Geranylgeranyl diphosphate (R02061, EC 2.5.1.29). Catalysed by geranylgeranyl diphosphate synthase, type III: 124348371, 124348525.

Reaction sequence 2 (genes listed for only part of it):
(1) Acetyl-CoA <=> Acetoacetyl-CoA. 2 Acetyl-CoA <=> CoA + Acetoacetyl-CoA (R00238, EC 2.3.1.9). Catalysed by acetyl-CoA C-acetyltransferase: Acat1 (124334790), Acat2 (124315368).
(2) Acetoacetyl-CoA + Acetyl-CoA => (S)-3-Hydroxy-3-methylglutaryl-CoA. (S)-3-Hydroxy-3-methylglutaryl-CoA + CoA <=> Acetyl-CoA + H2O + Acetoacetyl-CoA (R01978, EC 2.3.3.10). Catalysed by hydroxymethylglutaryl-CoA synthase: 124342708.
(3) (S)-3-Hydroxy-3-methylglutaryl-CoA => (R)-Mevalonate. (R)-Mevalonate + CoA + 2 NADP+ <=> (S)-3-Hydroxy-3-methylglutaryl-CoA + 2 NADPH + 2 H+ (R02082, EC 1.1.1.34). Catalysed by hydroxymethylglutaryl-CoA reductase (NADPH): Hmgcr (124313997).
(4) (R)-Mevalonate => (R)-5-Phosphomevalonate. Reaction R02245. No gene is listed for this step.
(5) (R)-5-Phosphomevalonate => (R)-5-Diphosphomevalonate. ATP + (R)-5-Phosphomevalonate <=> ADP + (R)-5-Diphosphomevalonate (R03245, EC 2.7.4.2). Catalysed by phosphomevalonate kinase: 124335753.
(6) (R)-5-Diphosphomevalonate => Isopentenyl diphosphate. ATP + (R)-5-Diphosphomevalonate <=> ADP + Orthophosphate + Isopentenyl diphosphate + CO2 (R01121, EC 4.1.1.33). Catalysed by diphosphomevalonate decarboxylase: Mvd (124350684).
(7) Isopentenyl diphosphate <=> Dimethylallyl diphosphate (R01123, EC 5.3.3.2). Catalysed by isopentenyl-diphosphate Delta-isomerase: Idi (124313298).

Further reactions:
  trans,trans-Farnesyl diphosphate => ditrans,polycis-Polyprenyl diphosphate. trans,trans-Farnesyl diphosphate + n Isopentenyl diphosphate <=> ditrans,polycis-Polyprenyl diphosphate + n Diphosphate (R05556, EC 2.5.1.87). Catalysed by ditrans,polycis-polyprenyl diphosphate synthase: Dhdds (124342436).
  trans,trans-Farnesyl diphosphate => all-trans-Decaprenyl diphosphate. trans,trans-Farnesyl diphosphate + 7 Isopentenyl diphosphate <=> all-trans-Decaprenyl diphosphate + 7 Diphosphate (R09249, EC 2.5.1.91). Catalysed by decaprenyl-diphosphate synthase subunit 1: 124314143, 124314145, 124349802, 124349753; decaprenyl-diphosphate synthase subunit 2: Pdss2 (124349864).
  trans,trans-Farnesyl diphosphate => S-Farnesyl protein. trans,trans-Farnesyl diphosphate + Protein-cysteine <=> S-Farnesyl protein + Diphosphate (R09844, EC 2.5.1.58). Catalysed by protein farnesyltransferase subunit beta: Fntb (124341115); protein farnesyltransferase/geranylgeranyltransferase type-1 subunit alpha: Fnta (124327221).
  S-Farnesyl protein => Protein C-terminal S-farnesyl-L-cysteine. S-Farnesyl protein + H2O <=> Protein C-terminal S-farnesyl-L-cysteine + Peptide (R09845, EC 3.4.24.84). Catalysed by STE24 endopeptidase: 124314730; intramembrane prenyl-peptidase: Sras (124310951).
  Protein C-terminal S-farnesyl-L-cysteine => Protein C-terminal S-farnesyl-L-cysteine methyl ester. S-Adenosyl-L-methionine + Protein C-terminal S-farnesyl-L-cysteine <=> S-Adenosyl-L-homocysteine + Protein C-terminal S-farnesyl-L-cysteine methyl ester (R04496, EC 2.1.1.100). Catalysed by protein-S-isoprenylcysteine O-methyltransferase: ste14 (124344397).
  Farnesylcysteine => 2-trans,6-trans-Farnesal. Farnesylcysteine + Oxygen + H2O <=> 2-trans,6-trans-Farnesal + L-Cysteine + Hydrogen peroxide (R09562, EC 1.8.3.5, 1.8.3.6). Catalysed by prenylcysteine oxidase / farnesylcysteine lyase: 124329107.

Name of this pathway: Terpenoid backbone biosynthesis - Daphnia pulicaria
KEGG pathway dpz00900
Class: Metabolism > Metabolism of terpenoids and polyketides

Modules complete in this genome:
  C10-C20 isoprenoid biosynthesis, non-plant eukaryotes (M00367)
